Glutamate metabolism in Aureimonas phyllosphaerae L9 753 KACC 16231 DSM 25026
Subsystem of EMBL GEMs Aureimonas phyllosphaerae L9 753 KACC 16231 DSM 25026, a genome-scale metabolic model of Aureimonas phyllosphaerae L9 753 KACC 16231 DSM 25026. It holds 4 reactions and 8 genes.
The model file names no subsystems; reactions are grouped by the subsystem or pathway that their identifiers have in BiGG, VMH, KEGG or MetaCyc, so a group may be only a fragment of its pathway.

reaction | equation | compartment | EC | gene rule | PMID
GLNS: Glutamine synthetase | ATP + L-Glutamate + Ammonium → ADP + L-Glutamine + H+ + Phosphate | cytosol | 6.3.1.2 | WP_055884867.1 or WP_082505896.1 or WP_090959240.1 | -
GLUN: Glutaminase | L-Glutamine + H2O → L-Glutamate + Ammonium | cytosol | 6.3.5.5 | WP_090959245.1 or WP_090965810.1 | -
GLUDxi: Glutamate dehydrogenase  NAD | L-Glutamate + H2O + NAD+ → 2-Oxoglutarate + H+ + NADH + Ammonium | cytosol | 1.4.1.4 | WP_090965157.1 | -
GLUSy: Glutamate synthase (NADPH) | 2-Oxoglutarate + L-Glutamine + H+ + NADPH → 2 L-Glutamate + NADP+ | cytosol | 1.4.1.13 | WP_090962039.1 and WP_090962042.1 | -

Genes: WP_055884867.1, WP_082505896.1, WP_090959240.1, WP_090965157.1, WP_090959245.1, WP_090965810.1, WP_090962039.1, WP_090962042.1